Type IV secretion system in Nesterenkonia pannonica DSM 29786

Genome GCF_019575955.1 (Actinomycetota); 1 of 18 orthologous groups present.

- TraF, Type IV secretion/DNA transfer system protease TraF (COG4959): K0H76_RS13435 (WP_258933317.1, 233 aa)
Not found in this genome: VirB1 (COG6031), VirB2 (COG3838), VirB3 (COG3702), VirB4 (COG3451), VirB5 (COG6032), VirB6 (COG3704), VirB7 (COG6033), VirB8 (COG3736), VirB9 (COG3504), VirB10 (COG2948), VirB11 (COG0630), VirD2 (COG3843), VirD4 (COG3505), VirJ (COG3946), TrbD (COG5268), TrbF (COG3701), TrbL (COG3846)
